Colanic Acid Building Blocks Biosynthesis (SMP0448094, PW464987)

Organism: Parasutterella excrementihominis YIT 11859
Category: Metabolite Pathway / Metabolic
Propagated by homology from SMP0000967

Summary:
The colonic acid building blocks biosynthesis starts with a Beta-D-Glucose undergoing a transport reaction mediated by a glucose PTS permease. The permease phosphorylates the Beta-D-Glucose, producing a Beta-D-Glucose 6-phosphate. This compound can either change to an Alpha-D-Glucose 6-phosphate spontaneously or into a fructose 6-phosphate through a glucose-6-phosphate isomerase. The latter compound can also be present in E.coli through the interaction of D-fructose and a mannose PTS permease which phosphorylate the D-fructose. Fructose 6-phosphate interacts in a reversible reaction with mannose-6-phosphate isomerase in order to produce a Alpha-D-mannose 6-phosphate. This compound can also be present in E.coli through the interaction of Alpha-D-mannose and a mannose PTS permease which phosphorylates the alpha-D-mannose. Alpha-D-mannose 6-phosphate interacts in a reversible reaction with a phosphomannomutase to produce a alpha-D-mannose 1-phosphate. This compound in turn with a hydrogen ion and gtp undergoes a reaction with a mannose-1-phosphate guanylyltransferase, releasing a pyrophosphate and producing a guanosine diphosphate mannose. Guanosine diphosphate mannose interacts with gdp-mannose 4,6-dehydratase releasing a water, and gdp-4-dehydro-6-deoxy-D-mannose. This compound in turn with hydrogen ion and NADPH interact with GDP-L-fucose synthase releasing NADP and producing a GDP-L-fucose. The Alpha-D-Glucose 6-phosphate interacts in a reversible reaction with phosphoglucomutase-1 to produce a alpha-D-glucose 1-phosphate. This in turn with UTP and hydrogen ion interact with UTP--glucose-1-phosphate uridyleltransferase releasing a pyrophosphate and UDP-glucose. UDP-glucose can either interact with galactose-1-phosphate uridylyltransferase to produce a UDP-galactose or in turn with NAD and water interact with UDP-glucose 6-dehydrogenase releasing a NADH and a hydrogen ion and producing a UDP-glucuronate. GDP-L-fucose, UDP-glucose, UDP-galactose and UDP-glucuronate are sugars that need to be activated in the form of nucleotide sugar prior to their assembly into colanic acid, also known as M antigen. Colanic acid is an extracellular polysaccharide which has been linked to a cluster of 19 genes(wca).

Proteins:
Phosphomannomutase/phosphoglucomutase; dTDP-glucose 4,6-dehydratase; Phosphoglucosamine mutase; UTP--glucose-1-phosphate uridylyltransferase; Glucose-6-phosphate isomerase; Histidine kinase; Ammonium transporter; Arylsulfatase; Pgi

Genes in the diagram:
HMPREF9439_02554, HMPREF9439_02048, HMPREF9439_02114, glmM, HMPREF9439_02559, HMPREF9439_02534, HMPREF9439_01502, pgi, HMPREF9439_01010, HMPREF9439_01903, HMPREF9439_00359, HMPREF9439_01173, HMPREF9439_01078, HMPREF9439_01673, HMPREF9439_02438, HMPREF9439_02118

Compounds and other labels in the diagram:
Amino acid; D-Fructose; Fructose 6-phosphate; GDP-4-Dehydro-6-deoxy-D-mannose; GDP-L-fucose; Glucose 6-phosphate; Guanosine diphosphate mannose; Guanosine triphosphate; Hydrogen Ion; NAD; NADH; NADP; NADPH; Protein; Pyrophosphate; Uridine diphosphategalactose; Uridine diphosphate glucose; Uridine diphosphate glucuronic acid; Uridine triphosphate; Water; α-D-glucose-1-phosphate; α-D-mannose; α-D-mannose 1-phosphate; α-D-Mannose 6-phosphate; β-D-Glucose; β-D-Glucose 6-phosphate

Reactions among these elements:
1. α-D-glucose-1-phosphate + Uridine triphosphate + Hydrogen Ion => Pyrophosphate + Uridine diphosphate glucose; catalysed by UTP--glucose-1-phosphate uridylyltransferase
2. β-D-Glucose 6-phosphate <=> Glucose 6-phosphate; catalysed by Glucose-6-phosphate isomerase, glucose-6-phosphate isomerase
3. β-D-Glucose 6-phosphate <=> Fructose 6-phosphate; catalysed by Glucose-6-phosphate isomerase
4. Fructose 6-phosphate <=> Glucose 6-phosphate; catalysed by Glucose-6-phosphate isomerase